One subsystem of AGORA2 Mobiluncus holmesii ATCC 35242, a genome-scale metabolic model of Mobiluncus holmesii ATCC 35242, version 2.01: 9 reactions and 13 genes.
Reactions are grouped by the subsystem they have in other AGORA2 strains.

1. aldehyde dehydrogenase (aminoacetaldehyde, nad[c]), EC 1.2.1.3
   Aminoacetaldehyde + H2O + NAD+ <-> Glycine + 2 H+ + NADH  (cytoplasm)
   Genes: HMPREF0576_RS02100
   MetaNetX MNXR27865

2. acetate kinase, EC 2.7.2.1
   Acetate + ATP <-> Acetyl phosphate + ADP  (cytoplasm)
   Genes: HMPREF0576_RS01190
   MetaNetX MNXR390

3. phosphotransacetylase, EC 2.3.1.8
   Acetyl-CoA + phosphate <-> Acetyl phosphate + CoA  (cytoplasm)
   Genes: HMPREF0576_RS01195
   MetaNetX MNXR4502

4. 2-Oxogluterate synthase, EC 1.2.4.2, 1.8.1.4, 2.3.1.61
   CO2 + NADH + Succinyl-CoA -> 2-Oxoglutarate + CoA + NAD+  (cytoplasm)
   Genes: HMPREF0576_RS00420
   MetaNetX MNXR595

5. alcohol dehydrogenase (glycerol), EC 1.1.1.1
   D-Glyceraldehyde + H+ + NADH <-> Glycerol + NAD+  (cytoplasm)
   Genes: HMPREF0576_RS08895
   MetaNetX MNXR68334

6. Dihydroxyacetone phosphotransferase, EC 2.7.1.121
   glycerone + Phosphoenolpyruvate -> Dihydroxyacetone phosphate + Pyruvate  (cytoplasm)
   Genes: HMPREF0576_RS01435
   MetaNetX MNXR1539

7. pyruvate formate lyase, EC 2.3.1.54
   CoA + Pyruvate -> Acetyl-CoA + Formate  (cytoplasm)
   Genes: HMPREF0576_RS00870 or HMPREF0576_RS00875 or HMPREF0576_RS00880
   MetaNetX MNXR4175

8. Pyruvate-flavodoxin oxidoreductase (EC 1.2.7.-), EC 1.2.7.1
   Acetyl-CoA + CO2 + Reduced ferredoxin <-> CoA + Oxidized ferredoxin + H+ + Pyruvate  (cytoplasm)
   Genes: HMPREF0576_RS07685 or HMPREF0576_RS07675 or HMPREF0576_RS07680
   MetaNetX MNXR84837

9. Hydroxyacylglutathione Hydrolase, EC 3.1.2.6
   H2O + (R)-S-lactoylglutathionate(1-) -> Reduced glutathione + H+ + D-lactate  (cytoplasm)
   Genes: HMPREF0576_RS02995
   Rhea 25248; KEGG R01736; MetaNetX MNXR100353

Genes: HMPREF0576_RS02100, HMPREF0576_RS01190, HMPREF0576_RS00420, HMPREF0576_RS08895, HMPREF0576_RS01435, HMPREF0576_RS02995, HMPREF0576_RS00870, HMPREF0576_RS00875, HMPREF0576_RS00880, HMPREF0576_RS07685, HMPREF0576_RS07675, HMPREF0576_RS07680, HMPREF0576_RS01195

Subsystem: Pyruvate metabolism